AGORA2 Lactobacillus gasseri ERR2221406: genome-scale metabolic model of Lactobacillus gasseri ERR2221406 (version 2.01)
AGORA2 reconstructs the metabolism of human-associated microbes: drafts from KBase/ModelSEED refined with the DEMETER pipeline (Heinken et al. 2023, PMID 36658342).

The model has 964 reactions, 862 metabolites and 496 genes. Metabolites by compartment: cytoplasm 719, extracellular 143.
Reactions are grouped by the subsystem they have in other AGORA2 strains.

Subsystems (reactions, genes):
- Exchange/demand reaction: 159, 112
- Transport, extracellular: 134, 103
- Fatty acid synthesis: 88, 1
- Glycerophospholipid metabolism: 84, 13
- Cell wall biosynthesis: 65, 23
- Nucleotide interconversion: 51, 28
- Glycolysis/gluconeogenesis: 25, 32
- Pyrimidine synthesis: 23, 16
- Ubiquinone and other terpenoid-quinone biosynthesis: 18, 1
- Peptide metabolism: 18, 2
- Pentose phosphate pathway: 18, 17
- Starch and sucrose metabolism: 17, 10
- Aminosugar metabolism: 13, 16
- Pyruvate metabolism: 12, 12
- Folate metabolism: 12, 5
- Thiamine metabolism: 11, 4
- Vitamin B12 metabolism: 10, 0
- Pyrimidine catabolism: 10, 5
- Vitamin B6 metabolism: 9, 5
- Galactose metabolism: 9, 15
- Fatty acid oxidation: 9, 1
- Purine synthesis: 8, 1
- Plant polysaccharide degradation: 8, 5
- Bile acid metabolism: 8, 0
- NAD metabolism: 8, 7
- Valine, leucine, and isoleucine metabolism: 7, 2
- CoA synthesis: 7, 5
- Glycine, serine, alanine, and threonine metabolism: 7, 6
- Respiration: 7, 10
- Phenylalanine metabolism: 7, 1
- Citric acid cycle: 7, 6
- Fructose and mannose metabolism: 6, 6
- Heme synthesis: 6, 0
- Vitamin B2 metabolism: 6, 8
- Lysine metabolism: 5, 1
- Alanine and aspartate metabolism: 5, 5
- Cholesterol metabolism: 5, 3
- Squalene and cholesterol synthesis: 5, 5
- Terpenoid backbone biosynthesis: 5, 2
- Arginine and proline metabolism: 4, 3
- Purine catabolism: 4, 7
- Nucleotide salvage pathway: 4, 6
- Methionine and cysteine metabolism: 4, 4
- Glutathione metabolism: 4, 2
- Urea cycle: 4, 2
- Glutamate metabolism: 3, 3
- Benzoate degradation: 2, 2
- Butanoate metabolism: 2, 2
- Nucleotide sugar metabolism: 2, 2
- Lipopolysaccharide biosynthesis: 2, 2
- tRNA Charging: 2, 1
- Propanoate metabolism: 2, 3
- Glyoxylate and dicarboxylate metabolism: 2, 3
- Pentose and glucuronate interconversions: 1, 2
- Tryptophan metabolism: 1, 1
- Miscellaneous: 1, 0
- Oxidative phosphorylation: 1, 1
- ROS detoxification: 1, 1
- Others: 1, 1
- Sulfur metabolism: 1, 2
- Tyrosine metabolism: 1, 2
- Bile acid synthesis: 1, 0
- Unassigned: 1, 1
- Reactions with no subsystem: 1, 0